D-ribose degradation in Mycobacterium gastri

Class: Carbohydrate metabolism. Proteins placed by automatic annotation (unreviewed entries).

Sub-pathway: D-ribose 5-phosphate from beta-D-ribopyranose
Step 2 of 2: ribokinase (EC 2.7.1.15). Genes: rbsK (AWC07_03270, A0A1X1VUM1)
  D-ribose + ATP = D-ribose 5-phosphate + ADP + H(+) [RHEA:13697]
